LPS lipid A biosynthesis in Lacipirellula parvula

Class: Bacterial outer membrane biogenesis. Proteins placed by automatic annotation (unreviewed entries).

Member: UDP-3-O-(3-hydroxymyristoyl)glucosamine N-acyltransferase (EC 2.3.1.191). Genes: lpxD (PLANPX_1145, A0A5K7XB25)
  a UDP-3-O-[(3R)-3-hydroxyacyl]-alpha-D-glucosamine + a (3R)-hydroxyacyl-[ACP] = a UDP-2-N,3-O-bis[(3R)-3-hydroxyacyl]-alpha-D-glucosamine + holo-[ACP] + H(+) [RHEA:53836]
